# Arginine biosynthesis - Xanthomonas euroxanthea
KEGG pathway xeu00220
Organism: Xanthomonas euroxanthea (Prokaryotes > Bacteria > other Gammaproteobacteria > Xanthomonas)
The steps and any description are KEGG's general ones. This genome's genes are matched to them by orthology.
Class: Metabolism > Amino acid metabolism

[Arginine biosynthesis, glutamate => acetylcitrulline => arginine (module M00845, complete in this genome)]
(1) L-Glutamate => N-Acetyl-L-glutamate. Acetyl-CoA + L-Glutamate <=> CoA + N-Acetyl-L-glutamate (R00259, EC 2.3.1.1). Catalysed by bifunctional N-acetylglutamate synthase/kinase: XSP_002364.
(2) N-Acetyl-L-glutamate => N-Acetyl-L-glutamate 5-phosphate. ATP + N-Acetyl-L-glutamate <=> ADP + N-Acetyl-L-glutamate 5-phosphate (R02649, EC 2.7.2.8). Catalysed by bifunctional N-acetylglutamate synthase/kinase: XSP_002364.
(3) N-Acetyl-L-glutamate 5-phosphate => N-Acetyl-L-glutamate 5-semialdehyde. N-Acetyl-L-glutamate 5-semialdehyde + Orthophosphate + NADP+ <=> N-Acetyl-L-glutamate 5-phosphate + NADPH + H+ (R03443, EC 1.2.1.38). Catalysed by N-acetyl-gamma-glutamyl-phosphate reductase: XSP_002362.
(4) N-Acetyl-L-glutamate 5-semialdehyde => N-Acetylornithine. N-Acetylornithine + 2-Oxoglutarate <=> N-Acetyl-L-glutamate 5-semialdehyde + L-Glutamate (R02283, EC 2.6.1.11). Catalysed by acetylornithine/N-succinyldiaminopimelate aminotransferase: XSP_003265.
(5) N-Acetylornithine + Carbamoyl phosphate => N-Acetyl-L-citrulline. Carbamoyl phosphate + N-Acetylornithine <=> Orthophosphate + N-Acetyl-L-citrulline (R07245, EC 2.1.3.9). Catalysed by N-acetylornithine carbamoyltransferase: XSP_002367.
(6) N-Acetyl-L-citrulline => L-Citrulline. N-Acetyl-L-citrulline + H2O <=> Acetate + L-Citrulline (R09107, EC 3.5.1.16). Catalysed by acetylornithine deacetylase: XSP_002365.
(7) L-Citrulline + L-Aspartate => N-(L-Arginino)succinate. ATP + L-Citrulline + L-Aspartate <=> AMP + Diphosphate + N-(L-Arginino)succinate (R01954, EC 6.3.4.5). Catalysed by argininosuccinate synthase: XSP_002366.
(8) N-(L-Arginino)succinate => L-Arginine + Fumarate. N-(L-Arginino)succinate <=> Fumarate + L-Arginine (R01086, EC 4.3.2.1). Catalysed by argininosuccinate lyase: XSP_002361.

[Ornithine-ammonia cycle (module M00978, partly present)]
(1) Ammonia => L-Glutamine. ATP + L-Glutamate + Ammonia <=> ADP + Orthophosphate + L-Glutamine (R00253, EC 6.3.1.2). Catalysed by glutamine synthetase: glnA (XSP_000205), XSP_002462, XSP_002464.
(2) L-Glutamine => Carbamoyl phosphate. 2 ATP + L-Glutamine + HCO3- + H2O <=> 2 ADP + Orthophosphate + L-Glutamate + Carbamoyl phosphate (R00575, EC 6.3.5.5). Catalysed by carbamoyl-phosphate synthase large subunit: carB (XSP_001964); carbamoyl-phosphate synthase small subunit: carA (XSP_001962).
(3) Carbamoyl phosphate => L-Citrulline. Reaction R01398. No gene is listed for this step.
(4) L-Citrulline => N-(L-Arginino)succinate. Reaction R01954 (XSP_002366), as in step 7 of module M00845.
(5) N-(L-Arginino)succinate => L-Arginine. Reaction R01086 (XSP_002361), as in step 8 of module M00845.
(6) L-Arginine => CO2 + Ammonia. Reaction R13308. No gene is listed for this step.

[Further reactions]
N-Acetylornithine => L-Ornithine. N-Acetylornithine + H2O <=> Acetate + L-Ornithine (R00669, EC 3.5.1.16). Catalysed by acetylornithine deacetylase: XSP_002365.
L-Arginine => L-Ornithine + Urea. L-Arginine + H2O <=> L-Ornithine + Urea (R00551, EC 3.5.3.1). Catalysed by arginase: rocF (XSP_003778).
L-Glutamate <=> Ammonia. L-Glutamate + NAD+ + H2O <=> 2-Oxoglutarate + Ammonia + NADH + H+ (R00243, EC 1.4.1.2). Catalysed by glutamate dehydrogenase: XSP_002482.
L-Glutamine => Ammonia. L-Glutamine + H2O <=> L-Glutamate + Ammonia (R00256, EC 6.3.5.5). Catalysed by carbamoyl-phosphate synthase large subunit: carB; carbamoyl-phosphate synthase small subunit: carA.
2-Oxoglutarate => L-Glutamate. L-Alanine + 2-Oxoglutarate <=> Pyruvate + L-Glutamate (R00258, EC 2.6.1.2). Catalysed by alanine-synthesizing transaminase: XSP_003331.

[Compounds on the reference map, across all species]
CO2; Ammonia; L-Glutamate; 2-Oxoglutarate; L-Aspartate; L-Arginine; L-Glutamine; L-Ornithine; Urea; Fumarate; Carbamoyl phosphate; L-Citrulline; N-Acetylornithine; N-Acetyl-L-glutamate; Urea-1-carboxylate; N-Acetyl-L-glutamate 5-semialdehyde; N-(L-Arginino)succinate; N-Acetyl-L-glutamate 5-phosphate; N-Acetyl-L-citrulline; LysW-L-glutamate; LysW-L-glutamyl 5-phosphate; LysW-L-glutamate 5-semialdehyde; LysW-L-ornithine

[Modules complete in this genome]
Ornithine biosynthesis, glutamate => ornithine (M00028)
Arginine biosynthesis, glutamate => acetylcitrulline => arginine (M00845)

[Related pathways]
Citrate cycle (TCA cycle); Pyrimidine metabolism; Alanine, aspartate and glutamate metabolism; Arginine and proline metabolism; D-Amino acid metabolism; Nitrogen metabolism
